# Protein biosynthesis > ribosome biogenesis > small ribosomal subunit (SSU) > SSU proteome > component RPS21

Organism: Beta vulgaris
Source: MapMan bin assignment (PLAZA 5.0)

Genes assigned to this bin (1):
- EL10Ac4g09720

Identifier: 17.1.3.1.23
Parent bin: Protein biosynthesis > ribosome biogenesis > small ribosomal subunit (SSU) > SSU proteome
